Organism: Actinomadura coerulea. Proteins placed by automatic annotation (unreviewed entries).

Member: aconitate hydratase (EC 4.2.1.3). Genes: BKA00_003204 (A0A7X0FYW8)
  citrate = D-threo-isocitrate [RHEA:10336]
Member: 3-isopropylmalate dehydratase (EC 4.2.1.33). Genes: leuC (BKA00_000090, A0A7X0FUF9)
  (2R,3S)-3-isopropylmalate = (2S)-2-isopropylmalate [RHEA:32287]

Pathway: propanoate degradation (organic acid metabolism) in Actinomadura coerulea.
